AGORA2 Raoultella ornithinolytica 2 156 04 S1 C1: Fatty acid oxidation
Organism: Raoultella ornithinolytica 2 156 04 S1 C1
8 reactions and 11 genes.

1. acetyl-CoA C-acyltransferase (butanoyl-CoA) (r) (ACACT2r), EC 2.3.1.16
   Acetyl-CoA + Butanoyl-CoA <=> 3-Oxohexanoyl-CoA + CoA  (cytosol)
   Genes: (AB00_RS12040 or AB00_RS09455 or AB00_RS07050 or AB00_RS02170) or (AB00_RS12040 or AB00_RS09455 or AB00_RS13235 or AB00_RS15310 or AB00_RS02170 or AB00_RS07050)
   MetaNetX MNXR343

2. acetyl-CoA C-acyltransferase (hexanoyl-CoA) (r) (ACACT3r), EC 2.3.1.16
   Acetyl-CoA + Hexanoyl-CoA (n-C6:0CoA) <=> 3-Oxooctanoyl-CoA + CoA  (cytosol)
   Genes: AB00_RS02170 or AB00_RS07050 or AB00_RS09455 or AB00_RS12040
   MetaNetX MNXR344

3. acetyl-CoA C-acyltransferase (octanoyl-CoA) (r) (ACACT4r), EC 2.3.1.16
   Acetyl-CoA + Octanoyl-CoA (n-C8:0CoA) <=> 3-Oxodecanoyl-CoA + CoA  (cytosol)
   Genes: AB00_RS12040 or AB00_RS09455 or AB00_RS02170 or AB00_RS07050
   MetaNetX MNXR345

4. acetyl-CoA C-acyltransferase (decanoyl-CoA) (r) (ACACT5r), EC 2.3.1.16
   Acetyl-CoA + Decanoyl-CoA (n-C10:0CoA) <=> 3-Oxododecanoyl-CoA + CoA  (cytosol)
   Genes: AB00_RS12040 or AB00_RS09455 or AB00_RS02170 or AB00_RS07050
   MetaNetX MNXR346

5. acetyl-CoA C-acyltransferase (dodecanoyl-CoA) (r) (ACACT6r), EC 2.3.1.16
   Acetyl-CoA + Dodecanoyl-CoA (n-C12:0CoA) <=> 3-Oxotetradecanoyl-CoA + CoA  (cytosol)
   Genes: AB00_RS12040 or AB00_RS09455 or AB00_RS07050 or AB00_RS02170
   MetaNetX MNXR347

6. acetyl-CoA C-acyltransferase (tetradecanoyl-CoA) (r) (ACACT7r), EC 2.3.1.16
   Acetyl-CoA + Tetradecanoyl-CoA (n-C14:0CoA) <=> 3-oxopalmitoyl-CoA(4-) + CoA  (cytosol)
   Genes: AB00_RS02170 or AB00_RS07050 or AB00_RS09455 or AB00_RS12040
   MetaNetX MNXR348

7. Acetyl Coenzyme A Acp Transacylase (ACOATA), EC 2.3.1.38
   acyl carrier protein + Acetyl-CoA <=> Acetyl-ACP + CoA  (cytosol)
   Genes: (AB00_RS16950 or AB00_RS15540) and AB00_RS16970
   MetaNetX MNXR35617

8. Malonyl Coenzyme A-Acp Transacylase (MCOATA), EC 2.3.1.85
   acyl carrier protein + Malonyl-CoA <=> CoA + Malonyl-[acyl-carrier protein]  (cytosol)
   Genes: AB00_RS16965 or AB00_RS13330
   MetaNetX MNXR35619